Gut microbiome atlas model msp_0851: Glyoxylate and dicarboxylate metabolism
Organism: unclassified Clostridiales Family XIII. Incertae Sedis (metagenomic species pangenome msp_0851)
11 reactions.
The model file names no subsystems; reactions are grouped by the subsystem or pathway that their identifiers have in BiGG, VMH, KEGG or MetaCyc, so a group may be only a fragment of its pathway.

reaction | equation | compartment | EC | gene rule | PMID
rxn00006: hydrogen-peroxide:hydrogen-peroxide oxidoreductase | 2 H2O2 -> 2 H2O + O2 | cytosol | 1.11.1.6 | - | -
rxn00328: 4-Hydroxy-2-oxoglutarate glyoxylate-lyase | 4-Hydroxy-2-oxoglutarate -> Pyruvate + Glyoxalate | cytosol | 4.1.3.16, 4.1.1.3, 4.1.2.14 | - | -
rxn00324: Glycolate:NADP+ oxidoreductase | NADPH + Glyoxalate + H+ -> NADP + Glycolate | cytosol | 1.1.1.79, 1.1.1.26 | - | -
rxn00333: (S)-2-Hydroxy-acid:oxygen 2-oxidoreductase | O2 + Glycolate -> H2O2 + Glyoxalate | cytosol | 1.1.3.15 | - | -
rxn00512: Glycolate:NAD+ oxidoreductase | NADH + Glyoxalate + H+ -> NAD + Glycolate | cytosol | 1.1.1.26, 1.1.1.29 | - | -
rxn00371: Formate:NAD+ oxidoreductase | NAD + Formate -> NADH + CO2 | cytosol | 1.2.1.2 | - | -
rxn01305: Glycol:NAD+ oxidoreductase | NAD + 1,2-Ethanediol <-> NADH + H+ + Glycolaldehyde | cytosol | 1.1.1.77 | - | -
rxn00979: glycolaldehyde:NAD+ oxidoreductase | H2O + NAD + Glycolaldehyde -> NADH + 2 H+ + Glycolate | cytosol | 1.2.1.21 | - | -
rxn02251: D-Ribulose 1,5-bisphosphate carboxy-lyase (dimerizing) | O2 + D-Ribulose 1,5-bisphosphate -> 2 H+ + 3-Phosphoglycerate + 2-Phosphoglycolate | cytosol | 4.1.1.39 | - | -
rxn00980: 2-Phosphoglycolate phosphohydrolase | H2O + 2-Phosphoglycolate -> Phosphate + H+ + Glycolate | cytosol | 3.1.3.18 | - | -
rxn12822: L-Glutamate:ferredoxin oxidoreductase (transaminating) | 2-Oxoglutarate + L-Glutamine + 2 H+ + 2 Reducedferredoxin -> 2 L-Glutamate + 2 Oxidizedferredoxin | cytosol | 1.4.7.1 | - | -